Organism: Danio rerio

Inferred computationally, by protein orthology, from the curated human pathway; names of forms and residue numbers follow that pathway's proteins.

Steps in order:

Step 1: CYCS binds to APAF1
Equation: APAF1:ADP + CYCS (cycsb) + ATP → APAF1:ATP:CYCS + ADP
Takes place in: cytosol
Where:
  APAF1:ADP = complex of APAF1, ADP
  APAF1:ATP:CYCS = complex of CYCS (cycsb), APAF1:ATP
  APAF1:ATP = complex of APAF1, ATP
PMID: 10940292, 17244527, 8689682, 9267021, 19801675, 20462491, 23521171, 16251271, 9390557, 15829969, 16271896, 11864614, 28192157, 12766759, 19217388, 23561633, 26543158, 26014357, 21827945
Follows, from another pathway: Release of Cytochrome c from mitochondria
Next: step 2

Step 2: CYCS:APAF1 binds procaspase-9
Equation: 7 APAF1:ATP:CYCS + 4 CASP9(1-416) → APAF1:ATP:CYCS heptamer:CASP9
Takes place in: cytosol
Inhibitors (-): Homologues of CARD8 | APIP
Where:
  APAF1:ATP:CYCS heptamer:CASP9 = complex of 7 APAF1:ATP:CYCS, 4 CASP9(1-416)
  Homologues of CARD8 = any of si:dkey-10c21.1(1-537), pycard(1-537)
PMID: 22429337, 28143931, 25313070, 28111022, 23561633, 20462491, 23521171, 10376594, 29765111, 9390557, 27697150
Next: step 3
Leads on, in another pathway, to: APAF1:CYCS binds APIP

Step 3: Procaspase 9 forms dimer
Equation: APAF1:ATP:CYCS heptamer:CASP9 → APAF1:CYCS:ATP:CASP9(1-416)dimer
Takes place in: cytosol
Where:
  APAF1:CYCS:ATP:CASP9(1-416)dimer = complex of 2 CASP9(1-416) dimer, 7 APAF1:CYCS
  CASP9(1-416) dimer = complex of 2 CASP9(1-416)
  APAF1:CYCS = complex of CYCS (cycsb), APAF1
PMID: 10940292, 11864614, 11230124, 11904389, 10376594, 11734640, 27697150, 11242052
Next: step 4

Step 4: Cleavage of Procaspase‑9 to caspase‑9
Equation: APAF1:CYCS:ATP:CASP9(1-416)dimer → Apoptosome + ADP
Takes place in: cytosol
Catalyst: APAF1:CYCS:ATP:CASP9(1-416)dimer, cysteine-type endopeptidase activity (active unit: CASP9(1-416)) (EC 3.4.22.-)
Where:
  Apoptosome = complex of 2 Cleaved Caspase-9, 7 APAF1:CYCS
  Cleaved Caspase-9 = complex of CASP9(?-315), CASP9(331-416)
PMID: 9390557
Leads on, in another pathway, to: Cleavage of Procaspase-3 by the apoptosome; XIAP binds CASP9; Cleavage of Procaspase-7 by the apoptosome

Participating genes (sub-pathways included) (10): apaf1, apip, casp9, cycsb, diabloa, mapk1, mapk3, pycard, si:dkey-10c21.1, xiap

Pathway: Formation of apoptosome
Reactome R-DRE-111458

Parent pathway: Cytochrome c-mediated apoptotic response
Child pathways:
- Regulation of the apoptosome activity

PMID: 10940292, 12620239, 28111022, 9267021, 16630894, 20462491, 10206961, 10376594, 23521171, 27697150, 11242052, 11734640, 16271896, 11864614, 28192157, 25313070, 11904389, 23561633, 26543158, 29765111, 20844150